Organism: Selaginella moellendorffii
Source: MapMan bin assignment (PLAZA 5.0)

Genes assigned to this bin (1):
- SMO116G0115

MapMan bin: Cell cycle organisation > mitosis and meiosis > chromosome segregation > centromere assembly and maintenance > histone H3 variant (CENH3)
Identifier: 13.3.2.2.3
Parent bin: Cell cycle organisation > mitosis and meiosis > chromosome segregation > centromere assembly and maintenance
